L-methionine biosynthesis via de novo pathway in Kaustia mangrovi

Class: Amino-acid biosynthesis. Proteins placed by automatic annotation (unreviewed entries).

Sub-pathway: L-homocysteine from O-succinyl-L-homoserine
Step 1 of 1. Genes: metZ (HW532_00885, A0A7S8C107)
  O-succinyl-L-homoserine + hydrogen sulfide = L-homocysteine + succinate [RHEA:27826]

Sub-pathway: L-homoserine from L-aspartate
Step 1 of 3: aspartate kinase (EC 2.7.2.4). Genes: HW532_10325 (A0A7S8HBU3)
  L-aspartate + ATP = 4-phospho-L-aspartate + ADP [RHEA:23776]
Step 2 of 3: aspartate-semialdehyde dehydrogenase (EC 1.2.1.11). Genes: asd (HW532_10525, A0A7S8C4D5)
  L-aspartate 4-semialdehyde + phosphate + NADP(+) = 4-phospho-L-aspartate + NADPH + H(+) [RHEA:24284]

Sub-pathway: L-methionine from L-homocysteine (MetH route)
Step 1 of 1: methionine synthase (EC 2.1.1.13). Genes: metH (HW532_00785, A0A7S8C116)
  (6S)-5-methyl-5,6,7,8-tetrahydrofolate + L-homocysteine = (6S)-5,6,7,8-tetrahydrofolate + L-methionine [RHEA:11172]

Sub-pathway: O-acetyl-L-homoserine from L-homoserine
Step 1 of 1: homoserine O-acetyltransferase (EC 2.3.1.31). Genes: metAA (HW532_21750, A0A7S8HDS0)
  L-homoserine + acetyl-CoA = O-acetyl-L-homoserine + CoA [RHEA:13701]

Not placed at a step:
Other members. Genes: HW532_03060 (A0A7S8C1R5)
